Malonyl-CoA biosynthesis in Aeromonas cavernicola

Class: Lipid metabolism. Proteins placed by automatic annotation (unreviewed entries).

Sub-pathway: malonyl-CoA from acetyl-CoA
Step 1 of 1: biotin carboxylase (EC 6.3.4.14). Genes: accC (CUC53_14240, A0A2H9U2F3)
  N(6)-biotinyl-L-lysyl-[protein] + hydrogencarbonate + ATP = N(6)-carboxybiotinyl-L-lysyl-[protein] + ADP + phosphate + H(+) [RHEA:13501]
Step 1 of 1: acetyl-CoA carboxytransferase (EC 2.1.3.15). Genes: accA (CUC53_12220, A0A2H9U3D7)
  N(6)-carboxybiotinyl-L-lysyl-[protein] + acetyl-CoA = N(6)-biotinyl-L-lysyl-[protein] + malonyl-CoA [RHEA:54728]
